MapMan bin: Protein modification > phosphorylation > TKL kinase superfamily > RLCK-VII kinase families > RLCK-VIIa kinase
Species: Arabidopsis thaliana
Database: MapMan bin assignment (Mercator4 X4, Ensembl Plants 39)
Identifier: 18.8.1.37.1
Parent bin: Protein modification > phosphorylation > TKL kinase superfamily > RLCK-VII kinase families

Genes assigned to this bin (36):
- AT4G13190 (Protein kinase superfamily protein)
- AT3G28690 (Protein kinase superfamily protein)
- NAK (Protein kinase superfamily protein)
- AT3G02810 (Protein kinase superfamily protein)
- APK2A (protein kinase 2A)
- CDG1 (Protein kinase superfamily protein)
- PK1B (protein kinase 1B)
- AT1G72540 (Protein kinase superfamily protein)
- AT5G18610 (Protein kinase superfamily protein)
- AT4G17660 (Protein kinase superfamily protein)
- AT5G47070 (Protein kinase superfamily protein)
- Kin3 (Protein kinase superfamily protein)
- AT3G09830 (Protein kinase superfamily protein)
- RIPK (Protein kinase superfamily protein)
- AT3G01300 (Protein kinase superfamily protein)
- AT5G35580 (Protein kinase superfamily protein)
- AT5G03320 (Protein kinase superfamily protein)
- AT1G69790 (Protein kinase superfamily protein)
- AT2G39110 (Protein kinase superfamily protein)
- AT3G20530 (Protein kinase superfamily protein)
- AT1G26970 (Protein kinase superfamily protein)
- APK1A (Protein kinase superfamily protein)
- BIK1 (botrytis-induced kinase1)
- AT3G24790 (Protein kinase superfamily protein)
- AT2G07180 (Protein kinase superfamily protein)
- APK2B (protein kinase 2B)
- AT1G61860 (Protein kinase superfamily protein)
- CST (Protein kinase superfamily protein)
- AT1G76360 (Protein kinase superfamily protein)
- AT1G76370 (Protein kinase superfamily protein)
- ARSK1 (root-specific kinase 1)
- AT1G74490 (Protein kinase superfamily protein)
- AT5G16500 (Protein kinase superfamily protein)
- AT1G07870 (Protein kinase superfamily protein)
- PBL1 (PBS1-like 1)
- AT2G28590 (Protein kinase superfamily protein)
